29726.t000071 targets
Ricinus communis, PlantRegMap

Method: promoter scan with the factor's binding motif, no further support

Genes with the motif in their promoter (245):
27386.t000001, 27386.t000002, 27386.t000003, 27386.t000006, 27436.t000013, 27442.t000003, 27472.t000001, 27472.t000003, 27490.t000004, 27495.t000001, 27502.t000004, 27542.t000001, 27558.t000001, 27640.t000003, 27645.t000003, 27653.t000001, 27668.t000003, 27676.t000001, 27689.t000004, 27762.t000001, 27779.t000005, 27779.t000006, 27810.t000038, 27823.t000001, 27823.t000003,
27836.t000001, 27923.t000003, 27924.t000001, 27939.t000001, 28003.t000002, 28064.t000001, 28081.t000003, 28082.t000002, 28082.t000003, 28082.t000005, 28202.t000006, 28334.t000003, 28373.t000002, 28550.t000001, 28554.t000001, 28591.t000001, 28647.t000002, 28684.t000001, 28777.t000001, 28962.t000018, 29029.t000003, 29031.t000002, 29031.t000003, 29207.t000003, 29238.t000001,
29333.t000072, 29363.t000004, 29586.t000035, 29628.t000036, 29629.t000086, 29641.t000017, 29647.t000070, 29676.t000028, 29727.t000024, 29739.t000021, 29755.t000002, 29765.t000037, 29794.t000070, 29794.t000133, 29825.t000003, 29841.t000057, 29841.t000130, 29851.t000035, 29897.t000007, 29908.t000079, 29910.t000015, 29912.t000040, 29917.t000049, 29932.t000007, 29974.t000011,
29983.t000180, 30024.t000055, 30089.t000003, 30099.t000040, 30114.t000018, 30115.t000007, 30128.t000156, 30128.t000165, 30138.t000092, 30147.t000218, 30169.t000312, 30169.t000313, 30170.t000196, 30170.t000539, 30170.t000582, 30174.t000168, 30174.t000488, 30174.t000489, 30198.t000015, 30248.t000001, 30324.t000002, 30375.t000001, 30462.t000001, 30482.t000001, 30682.t000001,
30682.t000002, 30683.t000001, 30712.t000001, 30712.t000002, 30818.t000002, 30847.t000001, 30850.t000001, 30860.t000001, 30976.t000002, 30998.t000001, 31034.t000001, 31036.t000003, 31052.t000001, 31073.t000001, 31099.t000001, 31158.t000001, 31163.t000002, 31184.t000001, 31185.t000001, 31202.t000002, 31202.t000003, 31282.t000001, 31293.t000002, 31345.t000001, 31422.t000002,
31438.t000002, 31508.t000001, 31508.t000002, 31523.t000001, 31562.t000001, 31573.t000001, 31843.t000001, 32081.t000001, 32291.t000002, 32300.t000002, 32372.t000001, 32424.t000001, 32531.t000001, 32566.t000001, 32656.t000001, 32769.t000001, 32806.t000001, 32825.t000001, 32859.t000002, 32887.t000001, 32887.t000002, 33060.t000001, 33087.t000002, 33098.t000001, 33161.t000002,
33169.t000001, 33264.t000003, 33267.t000002, 33365.t000001, 33391.t000001, 33510.t000001, 33707.t000001, 33821.t000001, 33826.t000001, 33828.t000002, 33901.t000001, 33960.t000002, 34236.t000002, 34416.t000001, 34537.t000001, 34574.t000001, 34577.t000002, 34677.t000002, 34719.t000001, 34806.t000001, 34920.t000001, 34945.t000001, 35036.t000001, 35088.t000002, 35094.t000002,
35495.t000002, 35658.t000001, 35853.t000001, 35853.t000002, 35908.t000002, 35912.t000001, 35912.t000002, 35950.t000002, 36002.t000002, 36487.t000002, 36640.t000001, 36953.t000001, 37553.t000001, 37576.t000001, 38634.t000001, 39860.t000002, 41190.t000001, 41369.t000001, 42430.t000002, 42568.t000001, 42682.t000001, 42993.t000003, 43328.t000001, 43447.t000002, 44001.t000001,
44011.t000002, 44054.t000002, 44090.t000001, 44090.t000002, 45462.t000001, 46755.t000001, 47100.t000001, 47365.t000001, 47913.t000001, 47961.t000001, 47961.t000002, 48769.t000001, 48992.t000002, 49274.t000001, 49355.t000002, 49526.t000004, 50227.t000002, 50372.t000001, 51111.t000001, 51111.t000002, 51636.t000001, 51636.t000002, 52266.t000001, 52755.t000001, 52918.t000001,
53869.t000002, 54160.t000001, 54171.t000001, 54390.t000001, 55305.t000002, 55556.t000002, 56178.t000002, 56310.t000001, 57372.t000001, 57442.t000001, 57653.t000001, 58219.t000001, 58645.t000001, 59435.t000001, 59458.t000002, 59552.t000001, 59570.t000001, 59748.t000001, 60437.t000001, 60437.t000002
